Terpenoid backbone biosynthesis - Ensifer adhaerens OV14
KEGG pathway ead00900
Organism: Ensifer adhaerens OV14 (Prokaryotes > Bacteria > Alphaproteobacteria > Ensifer)
The steps and any description are KEGG's general ones. This genome's genes are matched to them by orthology.
Class: Metabolism > Metabolism of terpenoids and polyketides

Terpenoids, also known as isoprenoids, are a large class of natural products consisting of isoprene (C5) units. There are two biosynthetic pathways, the mevalonate pathway and the non-mevalonate pathway or the MEP/DOXP pathway, for the terpenoid building blocks: isopentenyl diphosphate (IPP) and dimethylallyl diphosphate (DMAPP). The action of prenyltransferases then generates higher-order building blocks: geranyl diphosphate (GPP), farsenyl diphosphate (FPP), and geranylgeranyl diphosphate (GGPP), which are the precursors of monoterpenoids (C10), sesquiterpenoids (C15), and diterpenoids (C20), respectively. Condensation of these building blocks gives rise to the precursors of sterols (C30) and carotenoids (C40). The MEP/DOXP pathway is absent in higher animals and fungi, but in green plants the MEP/DOXP and mevalonate pathways co-exist in separate cellular compartments. The MEP/DOXP pathway, operating in the plastids, is responsible for the formation of essential oil monoterpenes and linalyl acetate, some sesquiterpenes, diterpenes, and carotenoids and phytol. The mevalonate pathway, operating in the cytosol, gives rise to triterpenes, sterols, and most sesquiterpenes.

C5 isoprenoid biosynthesis, non-mevalonate pathway (module M00096, partly present):
(1) D-Glyceraldehyde 3-phosphate + Pyruvate <=> 1-Deoxy-D-xylulose 5-phosphate. Pyruvate + D-Glyceraldehyde 3-phosphate <=> 1-Deoxy-D-xylulose 5-phosphate + CO2 (R05636, EC 2.2.1.7). Catalysed by 1-deoxy-D-xylulose-5-phosphate synthase: OV14_1817.
(2) 1-Deoxy-D-xylulose 5-phosphate => 2-C-Methyl-D-erythritol 4-phosphate. 2-C-Methyl-D-erythritol 4-phosphate + NADP+ <=> 1-Deoxy-D-xylulose 5-phosphate + NADPH + H+ (R05688, EC 1.1.1.267). Catalysed by 1-deoxy-D-xylulose-5-phosphate reductoisomerase: OV14_0544.
(3) 2-C-Methyl-D-erythritol 4-phosphate => 4-(Cytidine 5'-diphospho)-2-C-methyl-D-erythritol. 2-C-Methyl-D-erythritol 4-phosphate + CTP <=> 4-(Cytidine 5'-diphospho)-2-C-methyl-D-erythritol + Diphosphate (R05633, EC 2.7.7.60). Catalysed by 2-C-methyl-D-erythritol 4-phosphate cytidylyltransferase / 2-C-methyl-D-erythritol 2,4-cyclodiphosphate synthase: OV14_2530.
(4) 4-(Cytidine 5'-diphospho)-2-C-methyl-D-erythritol => 2-Phospho-4-(cytidine 5'-diphospho)-2-C-methyl-D-erythritol. 4-(Cytidine 5'-diphospho)-2-C-methyl-D-erythritol + ATP <=> 2-Phospho-4-(cytidine 5'-diphospho)-2-C-methyl-D-erythritol + ADP (R05634, EC 2.7.1.148). Catalysed by 4-diphosphocytidyl-2-C-methyl-D-erythritol kinase: ispE (OV14_1775).
(5) 2-Phospho-4-(cytidine 5'-diphospho)-2-C-methyl-D-erythritol => 2-C-Methyl-D-erythritol 2,4-cyclodiphosphate. 2-Phospho-4-(cytidine 5'-diphospho)-2-C-methyl-D-erythritol <=> 2-C-Methyl-D-erythritol 2,4-cyclodiphosphate + CMP (R05637, EC 4.6.1.12). Catalysed by 2-C-methyl-D-erythritol 4-phosphate cytidylyltransferase / 2-C-methyl-D-erythritol 2,4-cyclodiphosphate synthase: OV14_2530.
(6) 2-C-Methyl-D-erythritol 2,4-cyclodiphosphate => 1-Hydroxy-2-methyl-2-butenyl 4-diphosphate. 2-C-Methyl-D-erythritol 2,4-cyclodiphosphate + 2 Reduced ferredoxin <=> 1-Hydroxy-2-methyl-2-butenyl 4-diphosphate + H2O + 2 Oxidized ferredoxin (R08689, EC 1.17.7.1). Catalysed by (E)-4-hydroxy-3-methylbut-2-enyl-diphosphate synthase: OV14_0796. Alternatively: 1-Hydroxy-2-methyl-2-butenyl 4-diphosphate + H2O + Oxidized flavodoxin <=> 2-C-Methyl-D-erythritol 2,4-cyclodiphosphate + Reduced flavodoxin (R10859, EC 1.17.7.3). Catalysed by (E)-4-hydroxy-3-methylbut-2-enyl-diphosphate synthase: OV14_0796.
(7) 1-Hydroxy-2-methyl-2-butenyl 4-diphosphate => Isopentenyl diphosphate. 1-Hydroxy-2-methyl-2-butenyl 4-diphosphate + 2 Reduced ferredoxin + 2 H+ <=> Isopentenyl diphosphate + 2 Oxidized ferredoxin + H2O (R05884, EC 1.17.7.4). Catalysed by 4-hydroxy-3-methylbut-2-en-1-yl diphosphate reductase: lytB (OV14_1853).
(8) Isopentenyl diphosphate <=> Dimethylallyl diphosphate. Reaction R01123. No gene is listed for this step.

C10-C20 isoprenoid biosynthesis, bacteria (module M00364, partly present):
(1) Dimethylallyl diphosphate + Isopentenyl diphosphate => Geranyl diphosphate. Dimethylallyl diphosphate + Isopentenyl diphosphate <=> Diphosphate + Geranyl diphosphate (R01658, EC 2.5.1.1). Catalysed by farnesyl diphosphate synthase: OV14_0793.
(2) Geranyl diphosphate + Isopentenyl diphosphate => trans,trans-Farnesyl diphosphate. Geranyl diphosphate + Isopentenyl diphosphate <=> Diphosphate + trans,trans-Farnesyl diphosphate (R02003, EC 2.5.1.10). Catalysed by farnesyl diphosphate synthase: OV14_0793.
(3) trans,trans-Farnesyl diphosphate + Isopentenyl diphosphate => Geranylgeranyl diphosphate. Reaction R02061. No gene is listed for this step.

Further reactions:
Acetyl-CoA <=> Acetoacetyl-CoA. 2 Acetyl-CoA <=> CoA + Acetoacetyl-CoA (R00238, EC 2.3.1.9). Catalysed by acetyl-CoA C-acetyltransferase: OV14_0462, OV14_1823, OV14_0785, fadA (OV14_1459).
trans-Anhydromevalonate 5-phosphate => Isopentenyl phosphate. trans-Anhydromevalonate 5-phosphate <=> Isopentenyl phosphate + CO2 (R12895, EC 4.1.1.126). Catalysed by flavin prenyltransferase: ubiX (OV14_b0515), ubiX (OV14_b0310), ubiX (OV14_b0159).
1-Hydroxy-2-methyl-2-butenyl 4-diphosphate => Dimethylallyl diphosphate. Dimethylallyl diphosphate + 2 Oxidized ferredoxin + H2O <=> 1-Hydroxy-2-methyl-2-butenyl 4-diphosphate + 2 Reduced ferredoxin + 2 H+ (R08210, EC 1.17.7.4). Catalysed by 4-hydroxy-3-methylbut-2-en-1-yl diphosphate reductase: lytB.
trans,trans-Farnesyl diphosphate => di-trans,poly-cis-Undecaprenyl diphosphate. trans,trans-Farnesyl diphosphate + 8 Isopentenyl diphosphate <=> di-trans,poly-cis-Undecaprenyl diphosphate + 8 Diphosphate (R06447, EC 2.5.1.31). Catalysed by undecaprenyl diphosphate synthase: lpxD (OV14_2580).
trans,trans-Farnesyl diphosphate => all-trans-Octaprenyl diphosphate. trans,trans-Farnesyl diphosphate + 5 Isopentenyl diphosphate <=> all-trans-Octaprenyl diphosphate + 5 Diphosphate (R09248, EC 2.5.1.90). Catalysed by octaprenyl-diphosphate synthase: ispB (OV14_1777).
